Organism: Zea mays CML228
Source: MaizeGDB_E2P2_CML228 E2P2 pathway table (computationally predicted pathway/genome database)

Steps:
1. pyridoxine 5'-phosphate + H2O => pyridoxine + phosphate (EC 3.1.3.74; location: periplasm (sensu Gram-negative Bacteria))
   enzyme: pyridoxal phosphatase, encoded by Zm00022ab012210, Zm00022ab037880, Zm00022ab054620, Zm00022ab063900, Zm00022ab242970, Zm00022ab334370, Zm00022ab368680, Zm00022ab403020, Zm00022ab448640
   follows step 2
2. ATP + pyridoxine => H+ + ADP + pyridoxine 5'-phosphate (EC 2.7.1.35)
   enzyme: pyridoxal kinase, encoded by Zm00022ab032220, Zm00022ab136830
   follows step 3, 4
3. dioxygen + pyridoxine 5'-phosphate => hydrogen peroxide + pyridoxal 5'-phosphate (EC 1.4.3.5)
   enzyme: pyridoxal 5'-phosphate synthase, encoded by Zm00022ab001300, Zm00022ab018030, Zm00022ab028810, Zm00022ab101090
   follows step 4, 5
4. H+ + NADPH + pyridoxal <=> NADP+ + pyridoxine (EC 1.1.1.65)
   enzyme: pyridoxine 4-dehydrogenase, encoded by Zm00022ab078440, Zm00022ab096970, Zm00022ab119130, Zm00022ab222580
   follows step 5
5. pyridoxal + ATP => pyridoxal 5'-phosphate + H+ + ADP (EC 2.7.1.35)
   no enzyme is linked to this step in the database
   follows step 9, 3
6. pyridoxamine 5'-phosphate + H2O => pyridoxamine + phosphate (EC 3.1.3.74)
   no enzyme is linked to this step in the database
   follows step 8, 7
7. ATP + pyridoxamine => H+ + ADP + pyridoxamine 5'-phosphate (EC 2.7.1.35)
   no enzyme is linked to this step in the database
   follows step 8
8. dioxygen + H2O + pyridoxamine 5'-phosphate => ammonium + hydrogen peroxide + pyridoxal 5'-phosphate (EC 1.4.3.5)
   no enzyme is linked to this step in the database
   follows step 6
9. pyridoxal 5'-phosphate + H2O => pyridoxal + phosphate (EC 3.1.3.74; location: periplasm (sensu Gram-negative Bacteria), cytosol)
   no enzyme is linked to this step in the database
   follows step 5, 3

Genes (19): Zm00022ab012210, Zm00022ab037880, Zm00022ab054620, Zm00022ab063900, Zm00022ab242970, Zm00022ab334370, Zm00022ab368680, Zm00022ab403020, Zm00022ab448640, Zm00022ab032220, Zm00022ab136830, Zm00022ab001300, Zm00022ab018030, Zm00022ab028810, Zm00022ab101090, Zm00022ab078440, Zm00022ab096970, Zm00022ab119130, Zm00022ab222580

This is the pathway pyridoxal 5'-phosphate salvage II (plants)

Identifier: PWY-7204
Synonyms: vitamin B6 salvage (plants)
Pathway class: Vitamin B6 Biosynthesis
Evidence in the reference record: computational

Summary (from the reference record of this pathway):
Vitamin B6 is a group term for pyridoxal (PL), pyridoxine (PN), pyridoxamine (PM) and their 5'-phosphorylated derivatives pyridoxal 5'-phosphate (PLP), pyridoxine 5'-phosphate (PNP) and pyridoxamine 5'-phosphate (PMP) which are also referred to as vitamers. Plants, fungi and bacteria possess the biosynthetic capability to produce vitamin B6 via a de novo PLP biosynthesis [PMID 17822383] however auxotrophic organisms such as mammalians require the external uptake of the non-phosphorylated vitamers which are then being converted to PLP in the intracellular vitamin B6 salvage pathway [PMID 15483325]. Pyridoxal 5'-phosphate is considered the active form of vitamin B6 and is involved as essential cofactor in amino acid biosynthetic pathways [PMID 7840669] [PMID 11402193] [PMID 11344332] and a diversity of other enzymatic reactions [PMID 17512961] [PMID 19145213]. In plants, PLP is known as cofactor of various key enzymes which play a role in ethylene biosynthesis [PMID 10557240], chlorophyll and tetrapyrrole synthesis [PMID 12767809], de novo sphingolipid biosynthesis [PMID 11171191] and carbohydrate metabolism [PMID 6778873]. Moreover, vitamers have been shown to have antioxidant properties impeding the formation of reactive oxygen species (ROS) and are considered to be involved in stress response pathways [PMID 10687384] [PMID 17227548] [PMID 19903353] [PMID 19145213]. The vitamin B6 salvage pathway for plants is very similar to the bacterial variant (see pyridoxal 5'-phosphate salvage I). Three enzymes from plants catalyzing main reactions in the salvage pathway have been characterized so far. The non-phophorylated vitamers PL, PN, and PM are phosphorylated to PLP, PNP, and PMP through pyridoxal kinase(s). So far the phosphorylation of pyridoxal to pyridoxal 5'-phosphate has been demonstrated in wheat and Arabidopsis. Although not tested as substrates in these experiments it is expected that the pyridoxal kinase works likewise with pyridoxine and pyridoxamine [PMID 12244454] [PMID 15499907]. The reverse reactions catalyzed by phosphatases have been suggested based on homologues of microbial and animal genes that exist in plant genomes but no enzymes have been reported yet. The formed phosphorylated vitamers, i.e. pyridoxine 5'-phosphate and pyridoxamine 5'-phosphate are converted to pyridoxal 5'-phosphate by the catalytic action of pyridoxine/pyrimidine 5'-phosphate oxidases [PMID 17224143] [PMID 7138019]. In addition, a pyridoxal reductase from Arabidopsis has been purified that catalyzes the NADPH-dependent reduction of pyridoxal to pyridoxine [PMID 21533842]. Hence, it appears that plants, with the vitamin B6 salvage pathway, maintain pools of the various vitamers and possess the ability to generate and recycle non-phosphorylated and phosphorylated forms which upon demand generate the active vitamin B6 pyridoxal 5'-phosphate.
